One subsystem of Path2Models BMID000000141277, a genome-scale metabolic model of Culex quinquefasciatus: 2 reactions and 3 genes.
The model assigns no subsystems; reactions are grouped by the KEGG pathway of their KEGG reaction, so a group may be only a fragment of its pathway. Arrows are two-way because the pipeline did not curate directions.

1. CMP-2-aminoethylphosphonate:1,2-diacylglycerol ethanolaminephosphotransferase, EC 2.7.8.1
   H(+) + CMP + Diacylglyceryl-2-aminoethylphosphonate <-> 1,2-diacyl-sn-glycerol + CMP-2-aminoethylphosphonate  (intracellular)
   Genes: CpipJ_CPIJ000415 or CpipJ_CPIJ009362

2. CTP:ethanolamine-phosphate cytidylyltransferase, EC 2.7.7.14
   H(+) + diphosphate(3-) + CMP-2-aminoethylphosphonate <-> (2-aminoethyl)phosphonic acid zwitterion + CTP(3-)  (intracellular)
   Genes: CpipJ_CPIJ009320

Genes: CpipJ_CPIJ009320, CpipJ_CPIJ000415, CpipJ_CPIJ009362

Subsystem: Phosphonate and phosphinate metabolism